Organism: Mycolicibacterium chubuense NBB4. Proteins placed by automatic annotation (unreviewed entries).

Sub-pathway: (S)-tetrahydrodipicolinate from L-aspartate
Step 1 of 4: aspartate kinase (EC 2.7.2.4). Genes: Mycch_4838 (I4BQH6)
  L-aspartate + ATP = 4-phospho-L-aspartate + ADP [RHEA:23776]
Step 2 of 4: aspartate-semialdehyde dehydrogenase (EC 1.2.1.11). Genes: asd (Mycch_4837, I4BQH5)
  L-aspartate 4-semialdehyde + phosphate + NADP(+) = 4-phospho-L-aspartate + NADPH + H(+) [RHEA:24284]
Step 3 of 4: 4-hydroxy-tetrahydrodipicolinate synthase (EC 4.3.3.7). Genes: dapA (Mycch_2085, I4BHW1)
  L-aspartate 4-semialdehyde + pyruvate = (2S,4S)-4-hydroxy-2,3,4,5-tetrahydrodipicolinate + H2O + H(+) [RHEA:34171]
Step 4 of 4: 4-hydroxy-tetrahydrodipicolinate reductase (EC 1.17.1.8). Genes: dapB (Mycch_2075, I4BHV1)
  (S)-2,3,4,5-tetrahydrodipicolinate + NAD(+) + H2O = (2S,4S)-4-hydroxy-2,3,4,5-tetrahydrodipicolinate + NADH + H(+) [RHEA:35323]
  (S)-2,3,4,5-tetrahydrodipicolinate + NADP(+) + H2O = (2S,4S)-4-hydroxy-2,3,4,5-tetrahydrodipicolinate + NADPH + H(+) [RHEA:35331]

Sub-pathway: LL-2,6-diaminopimelate from (S)-tetrahydrodipicolinate (succinylase route)
Step 1 of 3: 2,3,4,5-tetrahydropyridine-2,6-dicarboxylate N-succinyltransferase (EC 2.3.1.117). Genes: dapD (Mycch_3923, I4BMZ1)
  (S)-2,3,4,5-tetrahydrodipicolinate + succinyl-CoA + H2O = (S)-2-succinylamino-6-oxoheptanedioate + CoA [RHEA:17325]

Sub-pathway: DL-2,6-diaminopimelate from LL-2,6-diaminopimelate
Step 1 of 1: diaminopimelate epimerase (EC 5.1.1.7). Genes: dapF (Mycch_2133, I4BI09)
  (2S,6S)-2,6-diaminopimelate = meso-2,6-diaminopimelate [RHEA:15393]

Sub-pathway: L-lysine from DL-2,6-diaminopimelate
Step 1 of 1: diaminopimelate decarboxylase (EC 4.1.1.20). Genes: lysA (Mycch_3790, I4BML1)
  meso-2,6-diaminopimelate + H(+) = L-lysine + CO2 [RHEA:15101]

Pathway: L-lysine biosynthesis via DAP pathway (amino-acid biosynthesis) in Mycolicibacterium chubuense NBB4.
